HL.SW.v1.0.G028465 targets
Humulus lupulus, PlantRegMap

Method: promoter scan with the factor's binding motif, no further support

Genes with the motif in their promoter (615):
HL.SW.v1.0.G029659, HL.SW.v1.0.G031662, HL.SW.v1.0.G005663, HL.SW.v1.0.G039079, HL.SW.v1.0.G029884, HL.SW.v1.0.G005626, HL.SW.v1.0.G016357, HL.SW.v1.0.G028407, HL.SW.v1.0.G016887, HL.SW.v1.0.G030796, HL.SW.v1.0.G026599, HL.SW.v1.0.G010641, HL.SW.v1.0.G006907, HL.SW.v1.0.G036420, HL.SW.v1.0.G003402, HL.SW.v1.0.G016563, HL.SW.v1.0.G004171, HL.SW.v1.0.G033940, HL.SW.v1.0.G020914, HL.SW.v1.0.G038143, HL.SW.v1.0.G033803, HL.SW.v1.0.G044516, HL.SW.v1.0.G002485, HL.SW.v1.0.G012319, HL.SW.v1.0.G009984,
HL.SW.v1.0.G021528, HL.SW.v1.0.G020452, HL.SW.v1.0.G022457, HL.SW.v1.0.G031110, HL.SW.v1.0.G014551, HL.SW.v1.0.G039752, HL.SW.v1.0.G039390, HL.SW.v1.0.G035387, HL.SW.v1.0.G002794, HL.SW.v1.0.G035866, HL.SW.v1.0.G030458, HL.SW.v1.0.G003895, HL.SW.v1.0.G010558, HL.SW.v1.0.G032533, HL.SW.v1.0.G021563, HL.SW.v1.0.G005603, HL.SW.v1.0.G022189, HL.SW.v1.0.G009806, HL.SW.v1.0.G018309, HL.SW.v1.0.G031653, HL.SW.v1.0.G022203, HL.SW.v1.0.G040945, HL.SW.v1.0.G014041, HL.SW.v1.0.G004333, HL.SW.v1.0.G010966,
HL.SW.v1.0.G004940, HL.SW.v1.0.G032935, HL.SW.v1.0.G035761, HL.SW.v1.0.G021791, HL.SW.v1.0.G032102, HL.SW.v1.0.G018402, HL.SW.v1.0.G036696, HL.SW.v1.0.G000060, HL.SW.v1.0.G036616, HL.SW.v1.0.G015582, HL.SW.v1.0.G008498, HL.SW.v1.0.G039882, HL.SW.v1.0.G021166, HL.SW.v1.0.G033881, HL.SW.v1.0.G029627, HL.SW.v1.0.G031714, HL.SW.v1.0.G000993, HL.SW.v1.0.G018876, HL.SW.v1.0.G028767, HL.SW.v1.0.G040232, HL.SW.v1.0.G002795, HL.SW.v1.0.G020436, HL.SW.v1.0.G019853, HL.SW.v1.0.G026788, HL.SW.v1.0.G021874,
HL.SW.v1.0.G017129, HL.SW.v1.0.G006137, HL.SW.v1.0.G035034, HL.SW.v1.0.G009985, HL.SW.v1.0.G042013, HL.SW.v1.0.G042498, HL.SW.v1.0.G000478, HL.SW.v1.0.G019063, HL.SW.v1.0.G025719, HL.SW.v1.0.G045988, HL.SW.v1.0.G038038, HL.SW.v1.0.G044178, HL.SW.v1.0.G023903, HL.SW.v1.0.G003526, HL.SW.v1.0.G045060, HL.SW.v1.0.G013576, HL.SW.v1.0.G037482, HL.SW.v1.0.G001347, HL.SW.v1.0.G003108, HL.SW.v1.0.G007657, HL.SW.v1.0.G042337, HL.SW.v1.0.G044584, HL.SW.v1.0.G001854, HL.SW.v1.0.G019112, HL.SW.v1.0.G009776,
HL.SW.v1.0.G035266, HL.SW.v1.0.G040374, HL.SW.v1.0.G021934, HL.SW.v1.0.G025193, HL.SW.v1.0.G035455, HL.SW.v1.0.G029267, HL.SW.v1.0.G041385, HL.SW.v1.0.G046393, HL.SW.v1.0.G044542, HL.SW.v1.0.G038472, HL.SW.v1.0.G014360, HL.SW.v1.0.G024443, HL.SW.v1.0.G021142, HL.SW.v1.0.G006704, HL.SW.v1.0.G028212, HL.SW.v1.0.G012861, HL.SW.v1.0.G016502, HL.SW.v1.0.G018853, HL.SW.v1.0.G025663, HL.SW.v1.0.G033452, HL.SW.v1.0.G032214, HL.SW.v1.0.G008913, HL.SW.v1.0.G021292, HL.SW.v1.0.G005028, HL.SW.v1.0.G006021,
HL.SW.v1.0.G010849, HL.SW.v1.0.G026625, HL.SW.v1.0.G046555, HL.SW.v1.0.G030870, HL.SW.v1.0.G019444, HL.SW.v1.0.G025511, HL.SW.v1.0.G039024, HL.SW.v1.0.G021201, HL.SW.v1.0.G007834, HL.SW.v1.0.G040475, HL.SW.v1.0.G008313, HL.SW.v1.0.G013892, HL.SW.v1.0.G008349, HL.SW.v1.0.G007526, HL.SW.v1.0.G039875, HL.SW.v1.0.G015865, HL.SW.v1.0.G007658, HL.SW.v1.0.G043438, HL.SW.v1.0.G019779, HL.SW.v1.0.G034379, HL.SW.v1.0.G040691, HL.SW.v1.0.G046323, HL.SW.v1.0.G030281, HL.SW.v1.0.G020335, HL.SW.v1.0.G003871,
HL.SW.v1.0.G006153, HL.SW.v1.0.G016322, HL.SW.v1.0.G011165, HL.SW.v1.0.G029791, HL.SW.v1.0.G021591, HL.SW.v1.0.G011355, HL.SW.v1.0.G042114, HL.SW.v1.0.G040404, HL.SW.v1.0.G013616, HL.SW.v1.0.G036528, HL.SW.v1.0.G044764, HL.SW.v1.0.G000077, HL.SW.v1.0.G008279, HL.SW.v1.0.G032461, HL.SW.v1.0.G022096, HL.SW.v1.0.G001409, HL.SW.v1.0.G028885, HL.SW.v1.0.G040193, HL.SW.v1.0.G014004, HL.SW.v1.0.G045305, HL.SW.v1.0.G044995, HL.SW.v1.0.G017600, HL.SW.v1.0.G024592, HL.SW.v1.0.G031286, HL.SW.v1.0.G040033,
HL.SW.v1.0.G013835, HL.SW.v1.0.G030775, HL.SW.v1.0.G003925, HL.SW.v1.0.G042497, HL.SW.v1.0.G030146, HL.SW.v1.0.G015133, HL.SW.v1.0.G021459, HL.SW.v1.0.G015410, HL.SW.v1.0.G036454, HL.SW.v1.0.G012828, HL.SW.v1.0.G039623, HL.SW.v1.0.G016646, HL.SW.v1.0.G002208, HL.SW.v1.0.G001368, HL.SW.v1.0.G039929, HL.SW.v1.0.G038362, HL.SW.v1.0.G010955, HL.SW.v1.0.G003494, HL.SW.v1.0.G033661, HL.SW.v1.0.G045306, HL.SW.v1.0.G041287, HL.SW.v1.0.G035820, HL.SW.v1.0.G029911, HL.SW.v1.0.G007075, HL.SW.v1.0.G013993,
HL.SW.v1.0.G018240, HL.SW.v1.0.G008907, HL.SW.v1.0.G033838, HL.SW.v1.0.G012434, HL.SW.v1.0.G039832, HL.SW.v1.0.G022267, HL.SW.v1.0.G039512, HL.SW.v1.0.G044093, HL.SW.v1.0.G045623, HL.SW.v1.0.G041391, HL.SW.v1.0.G037368, HL.SW.v1.0.G023455, HL.SW.v1.0.G021611, HL.SW.v1.0.G025291, HL.SW.v1.0.G015240, HL.SW.v1.0.G015473, HL.SW.v1.0.G038847, HL.SW.v1.0.G020347, HL.SW.v1.0.G003655, HL.SW.v1.0.G033129, HL.SW.v1.0.G040476, HL.SW.v1.0.G016230, HL.SW.v1.0.G023265, HL.SW.v1.0.G014417, HL.SW.v1.0.G023440,
HL.SW.v1.0.G009000, HL.SW.v1.0.G003557, HL.SW.v1.0.G042075, HL.SW.v1.0.G014372, HL.SW.v1.0.G017912, HL.SW.v1.0.G045324, HL.SW.v1.0.G000454, HL.SW.v1.0.G035064, HL.SW.v1.0.G028432, HL.SW.v1.0.G001855, HL.SW.v1.0.G017548, HL.SW.v1.0.G009694, HL.SW.v1.0.G033928, HL.SW.v1.0.G036552, HL.SW.v1.0.G042159, HL.SW.v1.0.G039629, HL.SW.v1.0.G009332, HL.SW.v1.0.G042571, HL.SW.v1.0.G021800, HL.SW.v1.0.G001535, HL.SW.v1.0.G042557, HL.SW.v1.0.G008925, HL.SW.v1.0.G029302, HL.SW.v1.0.G026943, HL.SW.v1.0.G036927,
HL.SW.v1.0.G006848, HL.SW.v1.0.G023270, HL.SW.v1.0.G025300, HL.SW.v1.0.G035906, HL.SW.v1.0.G020304, HL.SW.v1.0.G028959, HL.SW.v1.0.G013893, HL.SW.v1.0.G023719, HL.SW.v1.0.G012858, HL.SW.v1.0.G017375, HL.SW.v1.0.G043700, HL.SW.v1.0.G039794, HL.SW.v1.0.G043459, HL.SW.v1.0.G025943, HL.SW.v1.0.G012886, HL.SW.v1.0.G024432, HL.SW.v1.0.G002983, HL.SW.v1.0.G030233, HL.SW.v1.0.G014329, HL.SW.v1.0.G032696, HL.SW.v1.0.G045910, HL.SW.v1.0.G023907, HL.SW.v1.0.G037412, HL.SW.v1.0.G039244, HL.SW.v1.0.G033708,
HL.SW.v1.0.G023257, HL.SW.v1.0.G016935, HL.SW.v1.0.G024658, HL.SW.v1.0.G024271, HL.SW.v1.0.G019859, HL.SW.v1.0.G011857, HL.SW.v1.0.G038443, HL.SW.v1.0.G033200, HL.SW.v1.0.G039093, HL.SW.v1.0.G015785, HL.SW.v1.0.G010151, HL.SW.v1.0.G031607, HL.SW.v1.0.G016215, HL.SW.v1.0.G035714, HL.SW.v1.0.G004398, HL.SW.v1.0.G041787, HL.SW.v1.0.G018899, HL.SW.v1.0.G038824, HL.SW.v1.0.G043544, HL.SW.v1.0.G003159, HL.SW.v1.0.G004141, HL.SW.v1.0.G015642, HL.SW.v1.0.G036612, HL.SW.v1.0.G031482, HL.SW.v1.0.G000891,
HL.SW.v1.0.G031672, HL.SW.v1.0.G021140, HL.SW.v1.0.G037714, HL.SW.v1.0.G039890, HL.SW.v1.0.G007058, HL.SW.v1.0.G005023, HL.SW.v1.0.G040454, HL.SW.v1.0.G014806, HL.SW.v1.0.G012694, HL.SW.v1.0.G033272, HL.SW.v1.0.G023026, HL.SW.v1.0.G016649, HL.SW.v1.0.G021928, HL.SW.v1.0.G004556, HL.SW.v1.0.G044817, HL.SW.v1.0.G010755, HL.SW.v1.0.G030031, HL.SW.v1.0.G025435, HL.SW.v1.0.G039503, HL.SW.v1.0.G019723, HL.SW.v1.0.G037934, HL.SW.v1.0.G035084, HL.SW.v1.0.G028209, HL.SW.v1.0.G026821, HL.SW.v1.0.G019726,
HL.SW.v1.0.G024222, HL.SW.v1.0.G012050, HL.SW.v1.0.G016700, HL.SW.v1.0.G002935, HL.SW.v1.0.G019657, HL.SW.v1.0.G015053, HL.SW.v1.0.G020305, HL.SW.v1.0.G015936, HL.SW.v1.0.G010094, HL.SW.v1.0.G018666, HL.SW.v1.0.G043133, HL.SW.v1.0.G021990, HL.SW.v1.0.G039225, HL.SW.v1.0.G034048, HL.SW.v1.0.G031609, HL.SW.v1.0.G024225, HL.SW.v1.0.G016564, HL.SW.v1.0.G044931, HL.SW.v1.0.G026103, HL.SW.v1.0.G007797, HL.SW.v1.0.G031889, HL.SW.v1.0.G007964, HL.SW.v1.0.G007383, HL.SW.v1.0.G028365, HL.SW.v1.0.G008693,
HL.SW.v1.0.G013987, HL.SW.v1.0.G008999, HL.SW.v1.0.G021221, HL.SW.v1.0.G041882, HL.SW.v1.0.G004356, HL.SW.v1.0.G036951, HL.SW.v1.0.G000742, HL.SW.v1.0.G039978, HL.SW.v1.0.G041394, HL.SW.v1.0.G006378, HL.SW.v1.0.G026569, HL.SW.v1.0.G029828, HL.SW.v1.0.G033999, HL.SW.v1.0.G045986, HL.SW.v1.0.G033820, HL.SW.v1.0.G014681, HL.SW.v1.0.G003741, HL.SW.v1.0.G002984, HL.SW.v1.0.G017891, HL.SW.v1.0.G030322, HL.SW.v1.0.G001566, HL.SW.v1.0.G005778, HL.SW.v1.0.G017557, HL.SW.v1.0.G009807, HL.SW.v1.0.G037241,
HL.SW.v1.0.G043251, HL.SW.v1.0.G010644, HL.SW.v1.0.G045212, HL.SW.v1.0.G041408, HL.SW.v1.0.G045559, HL.SW.v1.0.G039201, HL.SW.v1.0.G033573, HL.SW.v1.0.G025148, HL.SW.v1.0.G020947, HL.SW.v1.0.G024964, HL.SW.v1.0.G017304, HL.SW.v1.0.G026397, HL.SW.v1.0.G020529, HL.SW.v1.0.G006323, HL.SW.v1.0.G012171, HL.SW.v1.0.G012318, HL.SW.v1.0.G032613, HL.SW.v1.0.G011500, HL.SW.v1.0.G038918, HL.SW.v1.0.G045291, HL.SW.v1.0.G023099, HL.SW.v1.0.G009220, HL.SW.v1.0.G010932, HL.SW.v1.0.G021116, HL.SW.v1.0.G000177,
HL.SW.v1.0.G004140, HL.SW.v1.0.G037763, HL.SW.v1.0.G023096, HL.SW.v1.0.G034940, HL.SW.v1.0.G000079, HL.SW.v1.0.G004930, HL.SW.v1.0.G001944, HL.SW.v1.0.G035012, HL.SW.v1.0.G016672, HL.SW.v1.0.G012535, HL.SW.v1.0.G010226, HL.SW.v1.0.G027406, HL.SW.v1.0.G007303, HL.SW.v1.0.G038855, HL.SW.v1.0.G002617, HL.SW.v1.0.G001295, HL.SW.v1.0.G024634, HL.SW.v1.0.G022695, HL.SW.v1.0.G007884, HL.SW.v1.0.G002643, HL.SW.v1.0.G016570, HL.SW.v1.0.G033220, HL.SW.v1.0.G046662, HL.SW.v1.0.G026389, HL.SW.v1.0.G027668,
HL.SW.v1.0.G011407, HL.SW.v1.0.G024903, HL.SW.v1.0.G034132, HL.SW.v1.0.G025419, HL.SW.v1.0.G001445, HL.SW.v1.0.G018496, HL.SW.v1.0.G003828, HL.SW.v1.0.G006867, HL.SW.v1.0.G001281, HL.SW.v1.0.G007914, HL.SW.v1.0.G026163, HL.SW.v1.0.G023550, HL.SW.v1.0.G045809, HL.SW.v1.0.G011090, HL.SW.v1.0.G023307, HL.SW.v1.0.G041875, HL.SW.v1.0.G022395, HL.SW.v1.0.G004683, HL.SW.v1.0.G014802, HL.SW.v1.0.G029499, HL.SW.v1.0.G024334, HL.SW.v1.0.G000889, HL.SW.v1.0.G027752, HL.SW.v1.0.G007583, HL.SW.v1.0.G008367,
HL.SW.v1.0.G021993, HL.SW.v1.0.G029947, HL.SW.v1.0.G044701, HL.SW.v1.0.G007052, HL.SW.v1.0.G043672, HL.SW.v1.0.G031890, HL.SW.v1.0.G045172, HL.SW.v1.0.G005089, HL.SW.v1.0.G014949, HL.SW.v1.0.G018444, HL.SW.v1.0.G019493, HL.SW.v1.0.G045538, HL.SW.v1.0.G037108, HL.SW.v1.0.G032650, HL.SW.v1.0.G024144, HL.SW.v1.0.G018923, HL.SW.v1.0.G031995, HL.SW.v1.0.G013785, HL.SW.v1.0.G046342, HL.SW.v1.0.G028314, HL.SW.v1.0.G009187, HL.SW.v1.0.G042659, HL.SW.v1.0.G000726, HL.SW.v1.0.G026540, HL.SW.v1.0.G039955,
HL.SW.v1.0.G016231, HL.SW.v1.0.G004702, HL.SW.v1.0.G027528, HL.SW.v1.0.G018755, HL.SW.v1.0.G040235, HL.SW.v1.0.G037578, HL.SW.v1.0.G040171, HL.SW.v1.0.G035318, HL.SW.v1.0.G011148, HL.SW.v1.0.G024154, HL.SW.v1.0.G018712, HL.SW.v1.0.G037613, HL.SW.v1.0.G045661, HL.SW.v1.0.G003692, HL.SW.v1.0.G010512, HL.SW.v1.0.G000506, HL.SW.v1.0.G043332, HL.SW.v1.0.G006968, HL.SW.v1.0.G040943, HL.SW.v1.0.G039416, HL.SW.v1.0.G030788, HL.SW.v1.0.G019039, HL.SW.v1.0.G023491, HL.SW.v1.0.G036491, HL.SW.v1.0.G005006,
HL.SW.v1.0.G027155, HL.SW.v1.0.G032428, HL.SW.v1.0.G041205, HL.SW.v1.0.G011693, HL.SW.v1.0.G040068, HL.SW.v1.0.G046459, HL.SW.v1.0.G046193, HL.SW.v1.0.G005662, HL.SW.v1.0.G035555, HL.SW.v1.0.G001589, HL.SW.v1.0.G022397, HL.SW.v1.0.G041658, HL.SW.v1.0.G011734, HL.SW.v1.0.G009840, HL.SW.v1.0.G039506, HL.SW.v1.0.G031117, HL.SW.v1.0.G043623, HL.SW.v1.0.G009007, HL.SW.v1.0.G027316, HL.SW.v1.0.G044526, HL.SW.v1.0.G011730, HL.SW.v1.0.G027091, HL.SW.v1.0.G020294, HL.SW.v1.0.G010423, HL.SW.v1.0.G040887,
HL.SW.v1.0.G011341, HL.SW.v1.0.G004839, HL.SW.v1.0.G022251, HL.SW.v1.0.G044661, HL.SW.v1.0.G007855, HL.SW.v1.0.G012693, HL.SW.v1.0.G046528, HL.SW.v1.0.G035176, HL.SW.v1.0.G036325, HL.SW.v1.0.G043786, HL.SW.v1.0.G030791, HL.SW.v1.0.G026324, HL.SW.v1.0.G023200, HL.SW.v1.0.G008860, HL.SW.v1.0.G015882, HL.SW.v1.0.G022107, HL.SW.v1.0.G002632, HL.SW.v1.0.G028256, HL.SW.v1.0.G007394, HL.SW.v1.0.G023049, HL.SW.v1.0.G006614, HL.SW.v1.0.G033490, HL.SW.v1.0.G010642, HL.SW.v1.0.G015227, HL.SW.v1.0.G039078,
HL.SW.v1.0.G016236, HL.SW.v1.0.G008393, HL.SW.v1.0.G019911, HL.SW.v1.0.G011318, HL.SW.v1.0.G001771, HL.SW.v1.0.G038866, HL.SW.v1.0.G016201, HL.SW.v1.0.G003579, HL.SW.v1.0.G010127, HL.SW.v1.0.G012999, HL.SW.v1.0.G027076, HL.SW.v1.0.G032892, HL.SW.v1.0.G002067, HL.SW.v1.0.G017226, HL.SW.v1.0.G044766, HL.SW.v1.0.G017029, HL.SW.v1.0.G024562, HL.SW.v1.0.G009471, HL.SW.v1.0.G024141, HL.SW.v1.0.G004132, HL.SW.v1.0.G024208, HL.SW.v1.0.G029987, HL.SW.v1.0.G043477, HL.SW.v1.0.G010469, HL.SW.v1.0.G018302,
HL.SW.v1.0.G013904, HL.SW.v1.0.G034000, HL.SW.v1.0.G044608, HL.SW.v1.0.G019683, HL.SW.v1.0.G018352, HL.SW.v1.0.G027449, HL.SW.v1.0.G023924, HL.SW.v1.0.G003968, HL.SW.v1.0.G019872, HL.SW.v1.0.G043806, HL.SW.v1.0.G014166, HL.SW.v1.0.G030227, HL.SW.v1.0.G039280, HL.SW.v1.0.G004166, HL.SW.v1.0.G001709, HL.SW.v1.0.G016408, HL.SW.v1.0.G044075, HL.SW.v1.0.G039359, HL.SW.v1.0.G039638, HL.SW.v1.0.G024336, HL.SW.v1.0.G011489, HL.SW.v1.0.G016615, HL.SW.v1.0.G004524, HL.SW.v1.0.G027711, HL.SW.v1.0.G020623,
HL.SW.v1.0.G034769, HL.SW.v1.0.G017207, HL.SW.v1.0.G038807, HL.SW.v1.0.G013215, HL.SW.v1.0.G034386, HL.SW.v1.0.G012888, HL.SW.v1.0.G005332, HL.SW.v1.0.G003050, HL.SW.v1.0.G025071, HL.SW.v1.0.G026690, HL.SW.v1.0.G035705, HL.SW.v1.0.G038825, HL.SW.v1.0.G029839, HL.SW.v1.0.G000743, HL.SW.v1.0.G004146
